scopoletin biosynthesis

Organism: Arabidopsis halleri
Source: AhalleriCyc enzyme list, placed on PMN pathways by enzyme name (computationally predicted pathway/genome database)

Identifier: PWY-6792
Pathway class: Coumarins Biosynthesis
Linked pathways: (E)-caffeoyl-CoA -> phenylpropanoid biosynthesis
Evidence in the reference record: experimental
References: PMID 18547395

Summary (from the reference record of this pathway):
Scopoletin (7-hydroxy-6-methoxy coumarin) is a hydroxycoumarin. It is found in a number of plant species including Arabidopsis, cassava, sweet potato, sunflower, cotton and tobacco [PMID 19004461, 18547395]. Scopoletin is thought to be involved in plant defense responses. In tobacco, accumulation of scopoletin was shown to strongly correlate with tobacco mosaic virus-induced localized acquired resistance [PMID 12060240]. Scopoletin was indicated to have many pharmacological effects as well, such as antidepressant [PMID 20599906], anti-arthritic [PMID 21078410], anti-gastro-esophageal inflammatory [PMID 21163341], potential in ameliorate insulin resistance [PMID 20886413], and potential in treatment of hypertriglyceridemia [PMID 17786283]. In addition, it was also shown to have antitermite activity [PMID 20563628]. The biosynthesis pathway leading to scopoletin in plants is still largely unclear. Genetic and biochemical evidence in Arabidopsis supports that, in this plant, scopoletin is derived from feruloyl-CoA, not ferulate [PMID 18547395] as previously thought. A 2-oxoglutarate-dependent dioxygenase is responsible for the ortho-hydroxylation of feruloyl-CoA, an important branch point from lignin biosynthesis. Ortho-hydroxylation of the feruloyl-CoA aromatic ring is followed by trans-cis isomerization of the side chain, and subsequent lactonization to close the ring and yield scopoletin. The mechanism of the E-Z isomerization step in the biosynthesis of coumarins varies between genera or even species, for being either light-dependent photoisomerization or light-independent enzyme catalyzed isomerization [PMID 19004461]. It is not clear what mechanism is involved in the above depicted scopoletin biosynthesis pathway in Arabidopsis.

Steps:
1. S-adenosyl-L-methionine + (E)-caffeoyl-CoA => H+ + feruloyl-CoA + S-adenosyl-L-homocysteine (EC 2.1.1.104; CAFFEOYL-COA-O-METHYLTRANSFERASE-RXN)
   enzyme: caffeoyl-CoA O-methyltransferase, encoded by Ah2G18080, Ah2G18090, Ah7G05090, Ah7G14840, Ah1G30530, Ah5G34010, Ah5G34020
2. feruloyl-CoA + 2-oxoglutarate + dioxygen => 6'-hydroxyferuloyl-CoA + succinate + CO2 (EC 1.14.11; RXN-12349)
   enzyme: 4-feruloyl 2-hydroxylase, encoded by Ah3G15620, Ah3G14380, Ah3G17710, Ah6G13510
3. 6'-hydroxyferuloyl-CoA => scopoletin + coenzyme A (RXN-12350; spontaneous)

Genes (11): Ah2G18080, Ah2G18090, Ah7G05090, Ah7G14840, Ah1G30530, Ah5G34010, Ah5G34020, Ah3G15620, Ah3G14380, Ah3G17710, Ah6G13510
